Complex: Predicted complex ENKD1-GEN1-NKD2-SECISBP2 and others
Organism: Homo sapiens
Complex Portal accession: CPX-11698

Components:
- TNFRSF1B (Tumor necrosis factor receptor superfamily member 1B, UniProt P20333)
- GEN1 (Flap endonuclease GEN homolog 1, UniProt Q17RS7)
- NKD2 (Protein naked cuticle homolog 2, UniProt Q969F2)
- SECISBP2 (Selenocysteine insertion sequence-binding protein 2, UniProt Q96T21)
- ENKD1 (Enkurin domain-containing protein 1, UniProt Q9H0I2)
- ZFP64 (Zinc finger protein 64, UniProt Q9NTW7)

hu.MAP: huMAP3_06597.1
Evidence: machine learning method evidence used in automatic assertion (ECO:0008004)